# Arabinogalactan biosynthesis - Mycobacterium - Streptomonospora nanhaiensis
KEGG pathway snah00572
Organism: Streptomonospora nanhaiensis (Prokaryotes > Bacteria > Actinomycetota > Streptomonospora)
Genes are placed on KEGG's reference pathway by orthology. The organism may not use every step.
Class: Metabolism > Glycan biosynthesis and metabolism

[Reactions]
Decaprenol phosphate + UDP-N-acetyl-D-glucosamine => GlcNAc-pyrophosphoryldecaprenol. UDP-N-acetyl-D-glucosamine + Decaprenol phosphate <=> UMP + GlcNAc-pyrophosphoryldecaprenol (R12075, EC 2.7.8.35). Catalysed by UDP-GlcNAc:undecaprenyl-phosphate/decaprenyl-phosphate GlcNAc-1-phosphate transferase: OUQ99_25630.

[Other genes on the map]
OUQ99_05530: alpha-(1->3)-arabinofuranosyltransferase [K16648; EC 2.4.2.-]
